Pyruvate fermentation in Cyclonatronum proteinivorum

Class: Fermentation. Proteins placed by automatic annotation (unreviewed entries).

Sub-pathway: formate from pyruvate
Step 1 of 1: formate C-acetyltransferase (EC 2.3.1.54). Genes: CYPRO_1135 (A0A345UIU8)
  formate + acetyl-CoA = pyruvate + CoA [RHEA:11844]
